A KEGG organism pathway
Organism: Acidilutibacter cellobiosedens (Prokaryotes > Bacteria > other Bacillota > Acidilutibacter)
Genes are placed on KEGG's reference pathway by orthology. The organism may not use every step.

[Reactions]
* Acetoacetyl-CoA => Acetyl-CoA. 2 Acetyl-CoA <=> CoA + Acetoacetyl-CoA (R00238, EC 2.3.1.9). Catalysed by acetyl-CoA C-acetyltransferase: EQM13_05480, EQM13_03240.
* Enzyme N6-(dihydrolipoyl)lysine => Enzyme N6-(lipoyl)lysine. Enzyme N6-(dihydrolipoyl)lysine + NAD+ <=> Enzyme N6-(lipoyl)lysine + NADH + H+ (R07618, EC 1.8.1.4). Catalysed by dihydrolipoyl dehydrogenase: lpdA (EQM13_01765), lpdA (EQM13_14650), lpdA (EQM13_02510).
* L-Lysine <=> (3S)-3,6-Diaminohexanoate (R00461, EC 5.4.3.2). Catalysed by lysine 2,3-aminomutase: ablA (EQM13_02790).
* (3S)-3,6-Diaminohexanoate <=> (3S,5S)-3,5-Diaminohexanoate (R03275, EC 5.4.3.3). Catalysed by beta-lysine 5,6-aminomutase alpha subunit: EQM13_02805; beta-lysine 5,6-aminomutase beta subunit: EQM13_02810.
* (3S,5S)-3,5-Diaminohexanoate <=> (S)-5-Amino-3-oxohexanoic acid. (3S,5S)-3,5-Diaminohexanoate + H2O + NAD+ <=> (S)-5-Amino-3-oxohexanoic acid + Ammonia + NADH + H+ (R03349, EC 1.4.1.11). Catalysed by L-erythro-3,5-diaminohexanoate dehydrogenase: EQM13_02785.
* (S)-5-Amino-3-oxohexanoic acid => Acetoacetate + L-3-Aminobutyryl-CoA. (S)-5-Amino-3-oxohexanoic acid + Acetyl-CoA <=> L-3-Aminobutyryl-CoA + Acetoacetate (R10564, EC 2.3.1.247). Catalysed by 3-keto-5-aminohexanoate cleavage enzyme: EQM13_03155.
* L-3-Aminobutyryl-CoA => Crotonoyl-CoA. L-3-Aminobutyryl-CoA <=> Crotonoyl-CoA + Ammonia (R03030, EC 4.3.1.14). Catalysed by 3-aminobutyryl-CoA ammonia-lyase: EQM13_03150.
* Acetoacetate + Butanoyl-CoA => Acetoacetyl-CoA. Butanoyl-CoA + Acetoacetate <=> Butanoic acid + Acetoacetyl-CoA (R01365, EC 2.8.3.9). Catalysed by acetate CoA/acetoacetate CoA-transferase alpha subunit: EQM13_03245; acetate CoA/acetoacetate CoA-transferase beta subunit: EQM13_03250.
* D-Lysine <=> (2R,5S)-2,5-Diaminohexanoate (R02852, EC 5.4.3.3). Catalysed by beta-lysine 5,6-aminomutase alpha subunit: EQM13_02805; beta-lysine 5,6-aminomutase beta subunit: EQM13_02810.
* (2R,5S)-2,5-Diaminohexanoate <=> 2-Amino-5-oxohexanoate. (2R,5S)-2,5-Diaminohexanoate + H2O + NAD+ <=> 2-Amino-5-oxohexanoate + Ammonia + NADH + H+ (R04687, EC 1.4.1.12). Catalysed by 2,4-diaminopentanoate dehydrogenase: EQM13_10965.
* (2R,5S)-2,5-Diaminohexanoate <=> 2-Amino-5-oxohexanoate. (2R,5S)-2,5-Diaminohexanoate + H2O + NADP+ <=> 2-Amino-5-oxohexanoate + Ammonia + NADPH + H+ (R04688, EC 1.4.1.12). Catalysed by 2,4-diaminopentanoate dehydrogenase: EQM13_10965.
* 4-Trimethylammoniobutanal => 4-Trimethylammoniobutanoate. 4-Trimethylammoniobutanal + NAD+ + H2O <=> 4-Trimethylammoniobutanoate + NADH + H+ (R03283, EC 1.2.1.3). Catalysed by aldehyde dehydrogenase (NAD+): EQM13_16930.

The pathway described above: Lysine degradation - Acidilutibacter cellobiosedens
KEGG pathway spoa00310
Class: Metabolism > Amino acid metabolism
